MapMan bin: RNA biosynthesis > RNA polymerase II-dependent transcription > transcription elongation > ELONGATOR transcription elongation complex > component ELP4
Species: Brassica oleracea
Database: MapMan bin assignment (PLAZA 5.0)
Identifier: 15.3.5.2.4
Parent bin: RNA biosynthesis > RNA polymerase II-dependent transcription > transcription elongation > ELONGATOR transcription elongation complex

Genes assigned to this bin (1):
- BolC5t34351H
